L-kynurenine degradation in Anaerobacillus alkaliphilus

Class: Amino-acid degradation. Proteins placed by automatic annotation (unreviewed entries).

Sub-pathway: L-alanine and anthranilate from L-kynurenine
Step 1 of 1: kynureninase (EC 3.7.1.3). Genes: kynU (DS745_22635, A0A4Q0VMG4)
  3-hydroxy-L-kynurenine + H2O = 3-hydroxyanthranilate + L-alanine + H(+) [RHEA:25143]
  L-kynurenine + H2O = anthranilate + L-alanine + H(+) [RHEA:16813]
